A KEGG organism pathway
Organism: Selenomonas ruminantium subsp. lactilytica (Prokaryotes > Bacteria > other Bacillota > Selenomonas)
Genes are placed on KEGG's reference pathway by orthology. The organism may not use every step.

[Reaction sequence 1]
Step 1: Chorismate => Anthranilate. Chorismate + Ammonia <=> Anthranilate + Pyruvate + H2O (R00985, EC 4.1.3.27). Catalysed by anthranilate synthase component I: trpE (SELR_10140); anthranilate synthase component II: trpG (SELR_10150). Alternatively: Chorismate + L-Glutamine <=> Anthranilate + Pyruvate + L-Glutamate (R00986, EC 4.1.3.27). Catalysed by anthranilate synthase component I: trpE; anthranilate synthase component II: trpG.
Step 2: Anthranilate <=> N-(5-Phospho-D-ribosyl)anthranilate. N-(5-Phospho-D-ribosyl)anthranilate + Diphosphate <=> Anthranilate + 5-Phospho-alpha-D-ribose 1-diphosphate (R01073, EC 2.4.2.18). Catalysed by anthranilate phosphoribosyltransferase: trpD (SELR_09990).
Step 3: N-(5-Phospho-D-ribosyl)anthranilate <=> 1-(2-Carboxyphenylamino)-1-deoxy-D-ribulose 5-phosphate (R03509, EC 5.3.1.24). Catalysed by phosphoribosylanthranilate isomerase: trpF (SELR_18720).
Step 4: 1-(2-Carboxyphenylamino)-1-deoxy-D-ribulose 5-phosphate <=> Indoleglycerol phosphate. 1-(2-Carboxyphenylamino)-1-deoxy-D-ribulose 5-phosphate <=> Indoleglycerol phosphate + CO2 + H2O (R03508, EC 4.1.1.48). Catalysed by indole-3-glycerol phosphate synthase: trpC (SELR_10000).
Step 5: Indoleglycerol phosphate <=> L-Tryptophan. L-Serine + Indoleglycerol phosphate <=> L-Tryptophan + D-Glyceraldehyde 3-phosphate + H2O (R02722, EC 4.2.1.20). Catalysed by tryptophan synthase alpha chain: trpA (SELR_10020); tryptophan synthase beta chain: trpB (SELR_10010).

[Reaction sequence 2]
Step 1: Chorismate <=> Prephenate (R01715, EC 5.4.99.5). Catalysed by chorismate mutase: aroH (SELR_20150); chorismate mutase: SELR_10210.
Step 2: Prephenate => Phenylpyruvate. Prephenate <=> Phenylpyruvate + H2O + CO2 (R01373, EC 4.2.1.51, 4.2.1.91). Catalysed by cyclohexadienyl dehydratase: pheC (SELR_07540); prephenate dehydratase: pheA (SELR_03330).
Step 3: Phenylpyruvate <=> L-Phenylalanine. L-Phenylalanine + 2-Oxoglutarate <=> Phenylpyruvate + L-Glutamate (R00694, EC 2.6.1.1, 2.6.1.57, 2.6.1.9). Catalysed by histidinol-phosphate aminotransferase: hisC (SELR_15150), hisC (SELR_pSRC102500); aromatic-amino-acid transaminase: aspC (SELR_11610); aspartate aminotransferase: SELR_15390.

[Reaction sequence 3]
Step 1: Chorismate <=> Prephenate. Reaction R01715 (aroH, SELR_10210), as in step 1 of reaction sequence 2.
Step 2: Prephenate <=> 3-(4-Hydroxyphenyl)pyruvate. Prephenate + NAD+ <=> 3-(4-Hydroxyphenyl)pyruvate + CO2 + NADH + H+ (R01728, EC 1.3.1.12). Catalysed by prephenate dehydrogenase: tyrA (SELR_10090).
Step 3: 3-(4-Hydroxyphenyl)pyruvate <=> L-Tyrosine. L-Tyrosine + 2-Oxoglutarate <=> 3-(4-Hydroxyphenyl)pyruvate + L-Glutamate (R00734, EC 2.6.1.1, 2.6.1.57, 2.6.1.9). Catalysed by histidinol-phosphate aminotransferase: hisC; aromatic-amino-acid transaminase: aspC; aspartate aminotransferase: SELR_15390.

[Reaction sequence 4 (genes listed for only part of it)]
Step 1: Phosphoenolpyruvate + D-Erythrose 4-phosphate => 2-Dehydro-3-deoxy-D-arabino-heptonate 7-phosphate. Phosphoenolpyruvate + D-Erythrose 4-phosphate + H2O <=> 2-Dehydro-3-deoxy-D-arabino-heptonate 7-phosphate + Orthophosphate (R01826, EC 2.5.1.54). Catalysed by 3-deoxy-7-phosphoheptulonate synthase: aroF (SELR_03340), aroF (SELR_10080).
Step 2: 2-Dehydro-3-deoxy-D-arabino-heptonate 7-phosphate => 3-Dehydroquinate. 2-Dehydro-3-deoxy-D-arabino-heptonate 7-phosphate <=> 3-Dehydroquinate + Orthophosphate (R03083, EC 4.2.3.4). Catalysed by 3-dehydroquinate synthase: aroB (SELR_20260).
Step 3: 3-Dehydroquinate <=> 3-Dehydroshikimate. 3-Dehydroquinate <=> 3-Dehydroshikimate + H2O (R03084, EC 4.2.1.10). Catalysed by 3-dehydroquinate dehydratase II: aroQ (SELR_15310).
Step 4: 3-Dehydroshikimate <=> Shikimate. Reaction R02413. No gene is listed for this step.
Step 5: Shikimate => Shikimate 3-phosphate. ATP + Shikimate <=> ADP + Shikimate 3-phosphate (R02412, EC 2.7.1.71). Catalysed by shikimate kinase: aroK (SELR_20270).
Step 6: Shikimate 3-phosphate <=> 5-O-(1-Carboxyvinyl)-3-phosphoshikimate. Phosphoenolpyruvate + Shikimate 3-phosphate <=> Orthophosphate + 5-O-(1-Carboxyvinyl)-3-phosphoshikimate (R03460, EC 2.5.1.19). Catalysed by 3-phosphoshikimate 1-carboxyvinyltransferase: aroA (SELR_19410).
Step 7: 5-O-(1-Carboxyvinyl)-3-phosphoshikimate => Chorismate. 5-O-(1-Carboxyvinyl)-3-phosphoshikimate <=> Chorismate + Orthophosphate (R01714, EC 4.2.3.5). Catalysed by chorismate synthase: aroC (SELR_20280).

[Further reactions]
  Prephenate => L-Arogenate. Oxaloacetate + L-Arogenate <=> L-Aspartate + Prephenate (R01731, EC 2.6.1.57). Catalysed by aromatic-amino-acid transaminase: aspC.
  L-Arogenate => L-Phenylalanine. L-Arogenate <=> L-Phenylalanine + H2O + CO2 (R00691, EC 4.2.1.51, 4.2.1.91). Catalysed by cyclohexadienyl dehydratase: pheC; prephenate dehydratase: pheA.
  Indoleglycerol phosphate <=> Indole. Indoleglycerol phosphate <=> Indole + D-Glyceraldehyde 3-phosphate (R02340, EC 4.2.1.20). Catalysed by tryptophan synthase alpha chain: trpA; tryptophan synthase beta chain: trpB.
  Indole => L-Tryptophan. L-Serine + Indole <=> L-Tryptophan + H2O (R00674, EC 4.2.1.20). Catalysed by tryptophan synthase alpha chain: trpA; tryptophan synthase beta chain: trpB.

Name of this pathway: Phenylalanine, tyrosine and tryptophan biosynthesis - Selenomonas ruminantium subsp. lactilytica
KEGG pathway sri00400
Class: Metabolism > Amino acid metabolism

[Modules complete in this genome]
  Tryptophan biosynthesis, chorismate => tryptophan (M00023)
  Phenylalanine biosynthesis, chorismate => phenylpyruvate => phenylalanine (M00024)
  Tyrosine biosynthesis, chorismate => HPP => tyrosine (M00025)
